Pathway: Cytoskeleton in muscle cells - Bacillus rossius redtenbacheri
KEGG pathway bror04820
Organism: Bacillus rossius redtenbacheri (Eukaryotes > Animals > Insects > other Insecta)
Derived from the reference map by orthology, which does not show that the pathway is active here.
Class: Cellular Processes > Cell motility

Genes
* 134531143: AMP deaminase 2 isoform X1 [K01490; EC 3.5.4.6]
* 134528079: sodium/potassium-transporting ATPase subunit alpha-like [K01539; EC 7.2.2.13]
* 134528080: sodium/potassium-transporting ATPase subunit alpha-like isoform X1 [K01539; EC 7.2.2.13]
* 134531007: sodium/potassium-transporting ATPase subunit alpha isoform X1 [K01539; EC 7.2.2.13]
* 134538772: sodium/potassium-transporting ATPase subunit alpha-like [K01539; EC 7.2.2.13]
* Eno (134534105): enolase [K01689; EC 4.2.1.11]
* DAAM (134533084): disheveled-associated activator of morphogenesis 1 isoform X1 [K04512]
* Tsp (134533920): cartilage oligomeric matrix protein [K04659]
* wb (134527624): laminin, alpha 1/2 [K05637]
* 134529881: actin, muscle [K05692]
* 134535472: actin-5C [K05692]
* 134535478: actin, cytoplasmic A3a [K05692]
* 134542047: actin, clone 403-like [K05692]
* Vinc (134537616): vinculin isoform X1 [K05700]
* 134528624: integrin beta-PS-like [K05719]
* 134531867: integrin beta-PS-like [K05719]
* mys (134536726): integrin beta-PS isoform X1 [K05719]
* 134529588: protein diaphanous-like [K05741]
* 134534050: protein diaphanous-like isoform X1 [K05745]
* alpha-Spec (134537837): spectrin alpha chain [K06114]
* beta-Spec (134534298): spectrin beta chain isoform X1 [K06115]
* kst (134537539): spectrin beta chain isoform X1 [K06115]
* 134531353: agrin [K06254]
* Dg (134532972): dystroglycan 1 [K06265]
* rhea (134539323): talin [K06271]
* 134534475: fibrillin 1 [K06825]
* 134538547: nidogen (entactin) [K06826]
* 134532703: lamin Dm0-like [K07611]
* 134528570: collagen type IX alpha [K08131]
* 134528037: ankyrin-3 isoform X1 [K09255]
* Mlp84B (134537056): muscle LIM protein Mlp84B isoform X1 [K09377]
* zip (134537689): myosin heavy chain, non-muscle [K10352]
* cpa (134534839): F-actin-capping protein subunit alpha [K10364]
* cpb (134542649): F-actin-capping protein subunit beta [K10365]
* tmod (134527668): tropomodulin isoform X1 [K10370]
* Tm1 (134528633): uncharacterized protein LOC134528633 isoform X1 [K10373]
* Tm2 (134528636): tropomyosin Lep s 1.0101 isoform X1 [K10373]
* wupA (134532100): troponin I isoform X1 [K12044]
* TpnT (134538877): troponin T isoform X1 [K12046]
* 134531886: delta-sarcoglycan [K12563]
* Scgbeta (134530678): beta-sarcoglycan [K12566]
* 134529374: fibulin 1/2 [K17307]
* Mhc (134532697): myosin heavy chain, muscle isoform X1 [K17751]
* 134541583: delta(14)-sterol reductase LBR-like isoform X1 [K19532; EC 1.3.1.70]
* 134527420: collagen type V/XI/XXIV/XXVII, alpha [K19721]
* 134546363: sarcospan [K22194]
* 134532924: fibrillin 2/3 [K23342]
* Zasp66 (134529039): PDZ and LIM domain protein 1/2/3/4 [K23353]
* Frl (134536958): formin-like protein isoform X1 [K23957]
* form3 (134537410): uncharacterized protein LOC134537410 [K23958]
* Syn1 (134536812): beta-syntrophin [K24064]
* Scgalpha (134537096): epsilon-sarcoglycan [K27061]
